Organism: Mus musculus (translated from human by orthology)

Regulation collected from pathway and interaction resources:
1. Phosphorylation at Thr521 by Aurkb [PhosphoSite]
2. Phosphorylation at Thr600 by Aurkb [PhosphoSite]

Target: Sgo2a
Identifier: Q7TSY8
Protein name: Shugoshin 2A